# Furfural degradation - Mesorhizobium erdmanii
KEGG pathway merd00365
Organism: Mesorhizobium erdmanii (Prokaryotes > Bacteria > Alphaproteobacteria > Mesorhizobium)
Projected from a reference pathway through KEGG orthologs, so not all of it need apply to this organism.
Class: Metabolism > Xenobiotics biodegradation and metabolism

## Reactions
* Furfural => 2-Furoate. Furfural + H2O + Oxygen <=> 2-Furoate + Hydrogen peroxide (R10212). Catalysed by 5-(hydroxymethyl)furfural/furfural oxidase: EB233_26695, EB233_30565.
* 5-Hydroxymethyl-2-furaldehyde => 2,5-Furandicarboxylate. 5-Hydroxymethyl-2-furaldehyde + 3 Oxygen + 2 H2O <=> 2,5-Furandicarboxylate + 3 Hydrogen peroxide (R10858, EC 1.1.3.47). Catalysed by 5-(hydroxymethyl)furfural/furfural oxidase: EB233_26695, EB233_30565.
